Peptidoglycan biosynthesis in Chitinivorax tropicus

Class: Cell wall biogenesis. Proteins placed by automatic annotation (unreviewed entries).

Member: D-alanine--D-alanine ligase (EC 6.3.2.4). Genes: ddl (HNQ59_002153, A0A840MQY8)
  2 D-alanine + ATP = D-alanyl-D-alanine + ADP + phosphate + H(+) [RHEA:11224]
Member: UDP-N-acetylmuramate dehydrogenase (EC 1.3.1.98). Genes: murB (HNQ59_002152, A0A840MN14), murB (HNQ59_001408, A0A840MPL5)
  UDP-N-acetyl-alpha-D-muramate + NADP(+) = UDP-N-acetyl-3-O-(1-carboxyvinyl)-alpha-D-glucosamine + NADPH + H(+) [RHEA:12248]
Member: glutamate racemase (EC 5.1.1.3). Genes: murI (HNQ59_000753, A0A840MJZ9)
  L-glutamate = D-glutamate [RHEA:12813]
Member: UDP-N-acetylmuramoyl-L-alanine--D-glutamate ligase (EC 6.3.2.9). Genes: murD (HNQ59_002148, A0A840MUJ9)
  UDP-N-acetyl-alpha-D-muramoyl-L-alanine + D-glutamate + ATP = UDP-N-acetyl-alpha-D-muramoyl-L-alanyl-D-glutamate + ADP + phosphate + H(+) [RHEA:16429]
Member: UDP-N-acetylglucosamine 1-carboxyvinyltransferase (EC 2.5.1.7). Genes: murA (HNQ59_002382, A0A840MIP7)
  phosphoenolpyruvate + UDP-N-acetyl-alpha-D-glucosamine = UDP-N-acetyl-3-O-(1-carboxyvinyl)-alpha-D-glucosamine + phosphate [RHEA:18681]
Member: UDP-N-acetylmuramate--L-alanine ligase (EC 6.3.2.8). Genes: murC (HNQ59_002151, A0A840MI21)
  UDP-N-acetyl-alpha-D-muramate + L-alanine + ATP = UDP-N-acetyl-alpha-D-muramoyl-L-alanine + ADP + phosphate + H(+) [RHEA:23372]
Member: UDP-N-acetylmuramoyl-L-alanyl-D-glutamate--2,6-diaminopimelate ligase (EC 6.3.2.13). Genes: murE (HNQ59_002145, A0A840MJM9)
  UDP-N-acetyl-alpha-D-muramoyl-L-alanyl-D-glutamate + meso-2,6-diaminopimelate + ATP = UDP-N-acetyl-alpha-D-muramoyl-L-alanyl-gamma-D-glutamyl-meso-2,6-diaminopimelate + ADP + phosphate + H(+) [RHEA:23676]
Member: peptidoglycan glycosyltransferase (EC 2.4.99.28). Genes: mrdB (HNQ59_001245, A0A840MHT8), HNQ59_000741 (A0A840MKT9), ftsW (HNQ59_002149, A0A840MQ19), mtgA (HNQ59_003390, A0A840MSE1), HNQ59_003347 (A0A840MSH8), HNQ59_003294 (A0A840MUD7)
  [GlcNAc-(1->4)-Mur2Ac(oyl-L-Ala-gamma-D-Glu-L-Lys-D-Ala-D-Ala)](n)-di-trans,octa-cis-undecaprenyl diphosphate + beta-D-GlcNAc-(1->4)-Mur2Ac(oyl-L-Ala-gamma-D-Glu-L-Lys-D-Ala-D-Ala)-di-trans,octa-cis-undecaprenyl diphosphate = [GlcNAc-(1->4)-Mur2Ac(oyl-L-Ala-gamma-D-Glu-L-Lys-D-Ala-D-Ala)](n+1)-di-trans,octa-cis-undecaprenyl diphosphate + di-trans,octa-cis-undecaprenyl diphosphate + H(+) [RHEA:23708]
Member: UDP-N-acetylmuramoyl-tripeptide--D-alanyl-D-alanine ligase (EC 6.3.2.10). Genes: murF (HNQ59_002146, A0A840MP37)
  D-alanyl-D-alanine + UDP-N-acetyl-alpha-D-muramoyl-L-alanyl-gamma-D-glutamyl-meso-2,6-diaminopimelate + ATP = UDP-N-acetyl-alpha-D-muramoyl-L-alanyl-gamma-D-glutamyl-meso-2,6-diaminopimeloyl-D-alanyl-D-alanine + ADP + phosphate + H(+) [RHEA:28374]
Member: phospho-N-acetylmuramoyl-pentapeptide-transferase (EC 2.7.8.13). Genes: mraY (HNQ59_002147, A0A840MKB7)
  UDP-N-acetyl-alpha-D-muramoyl-L-alanyl-gamma-D-glutamyl-meso-2,6-diaminopimeloyl-D-alanyl-D-alanine + di-trans,octa-cis-undecaprenyl phosphate = di-trans,octa-cis-undecaprenyl diphospho-N-acetyl-alpha-D-muramoyl-L-alanyl-D-glutamyl-meso-2,6-diaminopimeloyl-D-alanyl-D-alanine + UMP [RHEA:28386]
Member: undecaprenyldiphospho-muramoylpentapeptide beta-N-acetylglucosaminyltransferase (EC 2.4.1.227). Genes: murG (HNQ59_002150, A0A840MRJ4)
  di-trans,octa-cis-undecaprenyl diphospho-N-acetyl-alpha-D-muramoyl-L-alanyl-D-glutamyl-meso-2,6-diaminopimeloyl-D-alanyl-D-alanine + UDP-N-acetyl-alpha-D-glucosamine = di-trans,octa-cis-undecaprenyl diphospho-[N-acetyl-alpha-D-glucosaminyl-(1->4)]-N-acetyl-alpha-D-muramoyl-L-alanyl-D-glutamyl-meso-2,6-diaminopimeloyl-D-alanyl-D-alanine + UDP + H(+) [RHEA:31227]
Other members. Genes: HNQ59_000482 (A0A840MFP1), HNQ59_000481 (A0A840MJ56), murJ (HNQ59_003082, A0A840MKS4), ftsI (HNQ59_002144, A0A840MPA1), mrdA (HNQ59_001246, A0A840MRW7), HNQ59_002815 (A0A840MTB7), HNQ59_003271 (A0A840MUG2)
